EMBL GEMs Thioploca ingrica: Vitamins and Cofactor Biosynthesis
Organism: Thioploca ingrica
4 reactions and 2 genes.
The model file names no subsystems; reactions are grouped by the subsystem or pathway that their identifiers have in BiGG, VMH, KEGG or MetaCyc, so a group may be only a fragment of its pathway.

1. Hydroxymethylpyrimidine kinase (CTP)
   4-Amino-5-hydroxymethyl-2-methylpyrimidine + CTP => 4-Amino-2-methyl-5-phosphomethylpyrimidine + CDP + H+  (cytosol)
   Genes: WP_045475734.1

2. Hydroxymethylpyrimidine kinase (UTP)
   4-Amino-5-hydroxymethyl-2-methylpyrimidine + UTP => 4-Amino-2-methyl-5-phosphomethylpyrimidine + H+ + UDP  (cytosol)
   Genes: WP_045475734.1

3. Hydroxymethylpyrimidine kinase (GTP)
   4-Amino-5-hydroxymethyl-2-methylpyrimidine + GTP => 4-Amino-2-methyl-5-phosphomethylpyrimidine + GDP + H+  (cytosol)
   Genes: WP_045475734.1

4. Phosphopantothenate-cysteine ligase, EC 6.3.2.5
   D-4'-Phosphopantothenate + CTP + L-Cysteine => N-((R)-4-Phosphopantothenoyl)-L-cysteine + CDP + H+ + Phosphate  (cytosol)
   Genes: WP_045473416.1